(R)-mevalonate degradation in Winogradskyella flava

Class: Metabolic intermediate metabolism. Proteins placed by automatic annotation (unreviewed entries).

Sub-pathway: (S)-3-hydroxy-3-methylglutaryl-CoA from (R)-mevalonate
Step 1 of 1: hydroxymethylglutaryl-CoA reductase (EC 1.1.1.88). Genes: H7F21_04990 (A0A842IN65)
  (R)-mevalonate + 2 NAD(+) + CoA = (3S)-3-hydroxy-3-methylglutaryl-CoA + 2 NADH + 2 H(+) [RHEA:14833]
